D-Amino acid metabolism - Cryptococcus decagattii
KEGG pathway cdec00470
Organism: Cryptococcus decagattii (Eukaryotes > Fungi > Basidiomycetes > Tremellomycetes)
The steps and any description are KEGG's general ones. This genome's genes are matched to them by orthology.
Class: Metabolism > Metabolism of other amino acids

Reactions
cis-4-Hydroxy-D-proline => 1-Pyrroline-4-hydroxy-2-carboxylate. cis-4-Hydroxy-D-proline + Oxygen <=> 1-Pyrroline-4-hydroxy-2-carboxylate + Hydrogen peroxide (R04221, EC 1.4.3.3). Catalysed by D-amino-acid oxidase: IAS62_003902 (89990674), IAS62_004707 (89991479), IAS62_005408 (89992178).
D-Arginine => D-Ornithine. D-Arginine + H2O <=> D-Ornithine + Urea (R02458, EC 3.5.3.10). Catalysed by guanidinobutyrase / D-arginase: IAS62_000306 (89987082).
D-Ornithine => 5-Amino-2-oxopentanoic acid. D-Ornithine + H2O + Oxygen <=> 5-Amino-2-oxopentanoic acid + Ammonia + Hydrogen peroxide (R02457, EC 1.4.3.3). Catalysed by D-amino-acid oxidase: IAS62_003902, IAS62_004707, IAS62_005408.
D-Arginine => 5-Guanidino-2-oxopentanoate. D-Arginine + H2O + Oxygen <=> 5-Guanidino-2-oxopentanoate + Ammonia + Hydrogen peroxide (R02923, EC 1.4.3.3). Catalysed by D-amino-acid oxidase: IAS62_003902, IAS62_004707, IAS62_005408.
D-Serine <=> Pyruvate. D-Serine <=> Pyruvate + Ammonia (R00221, EC 4.3.1.18). Catalysed by D-serine ammonia-lyase: IAS62_006161 (89992930).
D-Proline => 1-Pyrroline-2-carboxylate. D-Proline + Oxygen <=> 1-Pyrroline-2-carboxylate + Hydrogen peroxide (R02894, EC 1.4.3.3). Catalysed by D-amino-acid oxidase: IAS62_003902, IAS62_004707, IAS62_005408.
